Organism: Mus musculus (translated from human by orthology)
Evidence: text mining, prediction, high-throughput screens or automatic expansion of pathway diagrams; not curated as such by hand

Text-mined or predicted regulation:
Transcription factors without a cited paper, each regulates transcription of [this gene product]: Cebpa, Ctcf, Esr1, Ets1, Fos, Foxa1, Gata2, Gata3, Hnf4a, Mitf, Runx1, Stat1 [PAZAR, DoRothEA confidence D]; Yy1 [ENCODE-proximal]

Target: Shld1
Identifier: Q9D112
Protein name: Shieldin complex subunit 1